# External stimuli response > light > red/far red light > substrate adaptor module of CUL4-DDB1 ubiquitin ligase complex > regulator component SPA

Organism: Avicennia marina
Source: MapMan bin assignment (PLAZA 5.0)

Genes assigned to this bin (2):
- MSTRG.13873
- MSTRG.1821

Identifier: 26.1.1.3.2
Parent bin: External stimuli response > light > red/far red light > substrate adaptor module of CUL4-DDB1 ubiquitin ligase complex
